EMBL GEMs Streptomyces katrae S3: Alanine and Aspartate Metabolism
Organism: Streptomyces katrae S3
9 reactions and 14 genes.
The model file names no subsystems; reactions are grouped by the subsystem or pathway that their identifiers have in BiGG, VMH, KEGG or MetaCyc, so a group may be only a fragment of its pathway.

1. Alanine racemase (ALAR), EC 5.1.1.1
   L-Alanine <=> D-Alanine  (cytosol)
   Genes: WP_079429318.1

2. D-Amino acid dehydrogenase (DAAD), EC 1.4.99.1
   D-Alanine + Flavin adenine dinucleotide oxidized + H2O => Flavin adenine dinucleotide reduced + Ammonium + Pyruvate  (cytosol)
   Genes: WP_079423853.1

3. L-alanine transaminase (ALATA_L), EC 2.6.1.2
   2-Oxoglutarate + L-Alanine <=> L-Glutamate + Pyruvate  (cytosol)
   Genes: WP_079429493.1

4. Aspartate transaminase (ASPTA), EC 2.6.1.1
   2-Oxoglutarate + L-Aspartate <=> L-Glutamate + Oxaloacetate  (cytosol)
   Genes: WP_079427807.1 or WP_079429288.1 or WP_079429493.1 or WP_079429634.1 or WP_079430535.1 or WP_079430871.1 or WP_079431645.1

5. E L-alanine-alpha-keto acid aminotransferase (ASPTA6), EC 2.6.1.12
   L-Alanine + Oxaloacetate <=> L-Aspartate + Pyruvate  (cytosol)
   Genes: WP_079431645.1

6. Asparagine synthase (glutamine-hydrolysing) (ASNS1), EC 6.3.5.4
   L-Aspartate + ATP + L-Glutamine + H2O => AMP + L-Asparagine + L-Glutamate + H+ + Diphosphate  (cytosol)
   Genes: WP_079424589.1 or WP_079428927.1

7. L-asparaginase (ASNN), EC 3.5.1.38
   L-Asparagine + H2O => L-Aspartate + Ammonium  (cytosol)
   Genes: WP_079430209.1

8. L-aspartate oxidase (ASPO1), EC 1.4.3.2
   L-Aspartate + H2O + O2 => Hydrogen peroxide + Ammonium + Oxaloacetate  (cytosol)
   Genes: WP_079431786.1

9. L-aspartase (ASPT), EC 4.3.1.1
   L-Aspartate => Fumarate + Ammonium  (cytosol)
   Genes: WP_079423271.1